EMBL GEMs Fibrisoma limi BUZ 3: Mannan Metabolism
Organism: Fibrisoma limi BUZ 3
3 reactions and 1 gene.
The model file names no subsystems; reactions are grouped by the subsystem or pathway that their identifiers have in BiGG, VMH, KEGG or MetaCyc, so a group may be only a fragment of its pathway.

- H2O + Mannotetraose => D-Mannose + Mannotriose (beta-1,4) in the cytosol. Mannase, encoded by WP_009284560.1.
- H2O + Mannotriose (beta-1,4) => D-Mannose + Mannobiose (beta-1,4) in the cytosol. Mannase, encoded by WP_009284560.1.
- H2O + Mannobiose (beta-1,4) => 2 D-Mannose in the cytosol. Mannase, encoded by WP_009284560.1.